Organism: Pisum sativum
Source: MapMan bin assignment (PLAZA 5.0)

Genes assigned to this bin (3):
- Psat7g101360
- Psat4g119720
- Psat6g099520

MapMan bin: Coenzyme metabolism > NAD/NADP biosynthesis > Preiss-Handler salvage pathway > nicotinamidase (NIC)
Identifier: 7.9.2.1
Parent bin: Coenzyme metabolism > NAD/NADP biosynthesis > Preiss-Handler salvage pathway
